CoA synthesis in Neisseria macacae ATCC 33926
Subsystem of AGORA2 Neisseria macacae ATCC 33926, a genome-scale metabolic model of Neisseria macacae ATCC 33926, version 2.01. It holds 12 reactions and 12 genes.
Reactions are grouped by the subsystem they have in other AGORA2 strains.

- apoprotein + CoA -> acyl carrier protein + H+ + adenosine 3,5-bismonophosphate(4-) in the cytoplasm. acyl-carrier protein synthase (EC 2.7.8.7), encoded by g.28897.CDS.65.
- ATP + pantetheine <-> ADP + H+ + Pantetheine 4-phosphate in the cytoplasm. ATP:Pantothenate 4-Phosphotransferase (EC 2.7.1.33), encoded by 997348.4.416_9.peg.
- ATP + H+ + Pantetheine 4-phosphate -> Dephospho-CoA + Diphosphate in the cytoplasm. Phosphopantetheine Adenylyltransferase (Ec 2.7.7.3), encoded by 997348.4.133_15.peg.
- ATP + Dephospho-CoA -> ADP + CoA + H+ in the cytoplasm. Dephospho Coenzyme A Kinase (EC 2.7.1.24), encoded by 997348.4.2633_12.peg.
- 2-Dehydropantoate <-> 3-methyl-2-oxobutanoate + formaldehyde in the cytoplasm. 2 dehydropantoate formaldehyde lyase 3 methyl 2 oxobutanoate forming, encoded by g.28897.CDS.666.
- 3-methyl-2-oxobutanoate + H2O + 5,10-Methylenetetrahydrofolate -> 2-Dehydropantoate + 5,6,7,8-Tetrahydrofolate in the cytoplasm. 3-methyl-2-oxobutanoate hydroxymethyltransferase (EC 2.1.2.11), encoded by 997348.4.1347.peg.
- 2-Dehydropantoate + H+ + NADPH <-> NADP+ + (R)-Pantoate in the cytoplasm. 2 dehydropantoate 2 reductase (EC 1.1.1.169), encoded by g.28897.CDS.2017.
- beta-alanine + ATP + (R)-Pantoate -> AMP + H+ + (R)-Pantothenate + Diphosphate in the cytoplasm. pantothenate synthase (EC 6.3.2.1), encoded by 997348.4.1349.peg.
- ATP + (R)-Pantothenate -> D-4-Phosphopantothenate + ADP + H+ in the cytoplasm. Pantothenate Kinase (EC 2.7.1.33), encoded by 997348.4.416_9.peg.
- D-4-Phosphopantothenate + ATP + L-cysteine -> N-((R)-4-Phosphopantothenoyl)-L-cysteine + AMP + H+ + Diphosphate in the cytoplasm. Phosphopantothenate-Cysteine Ligase (EC 6.3.2.-, 6.3.2.5), encoded by g.28897.CDS.2332 or g.28897.CDS.2210.
- N-((R)-4-Phosphopantothenoyl)-L-cysteine + H+ -> CO2 + Pantetheine 4-phosphate in the cytoplasm. Phosphopantothenoylcysteine Decarboxylase (EC 4.1.1.36), encoded by 997348.4.2577.peg or 997348.4.2578.peg.
- D-4-Phosphopantothenate + CTP + L-cysteine -> N-((R)-4-Phosphopantothenoyl)-L-cysteine + CMP + H+ + Diphosphate in the cytoplasm. (R)-4-Phosphopantothenate:L-Cysteine Ligase Ec:6.3.2.5, encoded by 997348.4.2577.peg or 997348.4.2578.peg.